Gut microbiome atlas model msp_0796: Phenylalanine metabolism
Organism: unclassified Clostridiales 4 (metagenomic species pangenome msp_0796)
6 reactions.
The model file names no subsystems; reactions are grouped by the subsystem or pathway that their identifiers have in BiGG, VMH, KEGG or MetaCyc, so a group may be only a fragment of its pathway.

reaction | equation | compartment | EC | gene rule | PMID
rxn00171: acetaldehyde:NAD+ oxidoreductase (CoA-acetylating) | NAD + CoA + Acetaldehyde -> NADH + Acetyl-CoA + H+ | cytosol | 1.2.1.10 | - | -
rxn00493: L-Phenylalanine:2-oxoglutarate aminotransferase | 2-Oxoglutarate + L-Phenylalanine <-> L-Glutamate + Phenylpyruvate | cytosol | 2.6.1.1, 2.6.1.1, 2.6.1.9, 2.6.1.5, 2.6.1.57, 2.6.1.58, 2.6.1.9 | - | -
rxn01156: D-Phenylalanine:2-oxoglutarate aminotransferase | 2-Oxoglutarate + D-Phenylalanine <-> Phenylpyruvate + D-Glutamate | cytosol | 2.6.1.21 | - | -
rxn00598: Succinyl-CoA:acetyl-CoA C-acyltransferase | CoA + 3-Oxoadipyl-CoA -> Acetyl-CoA + Succinyl-CoA | cytosol | 2.3.1.16, 2.3.1.174 | - | -
rxn01843: 2-phenylacetamide amidohydrolase | H2O + H+ + 2-Phenylacetamide <-> NH3 + PACT | cytosol | 3.5.1.4 | - | -
rxn04750: (S)-3-hydroxyacyl-CoA:NAD+ oxidoreductase | NADH + H+ + 3-Oxoadipyl-CoA -> NAD + (3S)-3-Hydroxyadipyl-CoA | cytosol | 1.1.1.35 | - | -